MapMan bin: Solute transport > porins > outer membrane porin (OEP23)
Species: Trifolium pratense
Database: MapMan bin assignment (PLAZA 5.0)
Identifier: 24.4.3
Parent bin: Solute transport > porins

Genes assigned to this bin (1):
- TPR.G32013
